AMP biosynthesis via salvage pathway in Glycomyces sambucus

Class: Purine metabolism. Proteins placed by automatic annotation (unreviewed entries).

Sub-pathway: AMP from ADP
Step 1 of 1: adenylate kinase (EC 2.7.4.3). Genes: adk (SAMN05216298_4424, A0A1G9LCB0)
  AMP + ATP = 2 ADP [RHEA:12973]

Sub-pathway: AMP from adenine
Step 1 of 1: adenine phosphoribosyltransferase (EC 2.4.2.7). Genes: apt (SAMN05216298_1437, A0A1G9EWJ0)
  AMP + diphosphate = 5-phospho-alpha-D-ribose 1-diphosphate + adenine [RHEA:16609]
